Regulon: SapurV1A.0354s0230 targets
Species: Salix purpurea
Database: PlantRegMap
Method: promoter scan with the factor's binding motif, no further support

Genes with the motif in their promoter (514):
SapurV1A.0001s0280, SapurV1A.0001s0480, SapurV1A.0001s0740, SapurV1A.0001s1510, SapurV1A.0001s1520, SapurV1A.0001s1800, SapurV1A.0001s1930, SapurV1A.0002s0910, SapurV1A.0002s1000, SapurV1A.0003s0230, SapurV1A.0003s0470, SapurV1A.0004s0650, SapurV1A.0005s0490, SapurV1A.0005s1070, SapurV1A.0006s1490, SapurV1A.0007s0350, SapurV1A.0008s0120, SapurV1A.0008s0140, SapurV1A.0008s0630, SapurV1A.0009s0980, SapurV1A.0010s0770, SapurV1A.0010s1010, SapurV1A.0011s0690, SapurV1A.0013s0910, SapurV1A.0013s1010,
SapurV1A.0013s1090, SapurV1A.0013s1110, SapurV1A.0014s0210, SapurV1A.0014s0220, SapurV1A.0014s0390, SapurV1A.0014s0880, SapurV1A.0014s1040, SapurV1A.0014s1280, SapurV1A.0015s0200, SapurV1A.0015s0460, SapurV1A.0016s0690, SapurV1A.0017s0680, SapurV1A.0017s0870, SapurV1A.0017s1090, SapurV1A.0018s0600, SapurV1A.0019s0900, SapurV1A.0022s0470, SapurV1A.0022s0660, SapurV1A.0023s0040, SapurV1A.0023s0470, SapurV1A.0023s0920, SapurV1A.0025s0570, SapurV1A.0025s0790, SapurV1A.0025s0850, SapurV1A.0026s0150,
SapurV1A.0027s0880, SapurV1A.0027s0900, SapurV1A.0030s0030, SapurV1A.0030s0340, SapurV1A.0030s0480, SapurV1A.0037s0080, SapurV1A.0038s0870, SapurV1A.0038s0920, SapurV1A.0039s0670, SapurV1A.0040s0120, SapurV1A.0041s0040, SapurV1A.0043s0130, SapurV1A.0043s0760, SapurV1A.0044s0200, SapurV1A.0044s0210, SapurV1A.0045s0500, SapurV1A.0046s0200, SapurV1A.0046s0220, SapurV1A.0047s0200, SapurV1A.0047s0210, SapurV1A.0049s0020, SapurV1A.0049s0410, SapurV1A.0050s0410, SapurV1A.0050s0670, SapurV1A.0051s0140,
SapurV1A.0052s0520, SapurV1A.0053s0410, SapurV1A.0053s0420, SapurV1A.0053s0800, SapurV1A.0054s0470, SapurV1A.0056s0120, SapurV1A.0056s0590, SapurV1A.0056s0620, SapurV1A.0057s0260, SapurV1A.0057s0630, SapurV1A.0064s0210, SapurV1A.0071s0180, SapurV1A.0071s0440, SapurV1A.0072s0110, SapurV1A.0072s0200, SapurV1A.0074s0060, SapurV1A.0075s0080, SapurV1A.0077s0270, SapurV1A.0077s0550, SapurV1A.0079s0110, SapurV1A.0087s0040, SapurV1A.0087s0220, SapurV1A.0089s0610, SapurV1A.0090s0100, SapurV1A.0090s0790,
SapurV1A.0095s0320, SapurV1A.0095s0420, SapurV1A.0096s0290, SapurV1A.0099s0190, SapurV1A.0099s0250, SapurV1A.0100s0280, SapurV1A.0100s0300, SapurV1A.0102s0090, SapurV1A.0103s0110, SapurV1A.0104s0230, SapurV1A.0105s0350, SapurV1A.0107s0150, SapurV1A.0108s0050, SapurV1A.0110s0300, SapurV1A.0112s0090, SapurV1A.0114s0480, SapurV1A.0119s0200, SapurV1A.0127s0220, SapurV1A.0129s0530, SapurV1A.0130s0360, SapurV1A.0134s0060, SapurV1A.0134s0190, SapurV1A.0137s0230, SapurV1A.0139s0080, SapurV1A.0142s0370,
SapurV1A.0147s0180, SapurV1A.0147s0410, SapurV1A.0148s0060, SapurV1A.0149s0290, SapurV1A.0149s0370, SapurV1A.0152s0310, SapurV1A.0152s0520, SapurV1A.0157s0140, SapurV1A.0158s0230, SapurV1A.0163s0340, SapurV1A.0163s0370, SapurV1A.0166s0120, SapurV1A.0166s0470, SapurV1A.0169s0130, SapurV1A.0170s0140, SapurV1A.0172s0190, SapurV1A.0176s0260, SapurV1A.0180s0210, SapurV1A.0180s0500, SapurV1A.0182s0280, SapurV1A.0183s0030, SapurV1A.0183s0040, SapurV1A.0183s0050, SapurV1A.0185s0010, SapurV1A.0188s0070,
SapurV1A.0189s0070, SapurV1A.0192s0230, SapurV1A.0193s0010, SapurV1A.0195s0120, SapurV1A.0201s0150, SapurV1A.0202s0300, SapurV1A.0203s0160, SapurV1A.0203s0170, SapurV1A.0215s0130, SapurV1A.0215s0280, SapurV1A.0216s0220, SapurV1A.0216s0370, SapurV1A.0217s0110, SapurV1A.0218s0090, SapurV1A.0219s0310, SapurV1A.0222s0160, SapurV1A.0224s0010, SapurV1A.0226s0270, SapurV1A.0229s0340, SapurV1A.0231s0030, SapurV1A.0232s0160, SapurV1A.0237s0070, SapurV1A.0238s0120, SapurV1A.0240s0180, SapurV1A.0248s0260,
SapurV1A.0253s0020, SapurV1A.0253s0110, SapurV1A.0253s0190, SapurV1A.0254s0090, SapurV1A.0255s0030, SapurV1A.0260s0310, SapurV1A.0261s0310, SapurV1A.0264s0080, SapurV1A.0264s0220, SapurV1A.0266s0450, SapurV1A.0270s0070, SapurV1A.0271s0350, SapurV1A.0275s0160, SapurV1A.0277s0140, SapurV1A.0277s0250, SapurV1A.0281s0350, SapurV1A.0283s0310, SapurV1A.0284s0050, SapurV1A.0289s0220, SapurV1A.0289s0380, SapurV1A.0289s0400, SapurV1A.0289s0410, SapurV1A.0295s0100, SapurV1A.0302s0260, SapurV1A.0305s0070,
SapurV1A.0306s0240, SapurV1A.0309s0090, SapurV1A.0311s0230, SapurV1A.0311s0290, SapurV1A.0320s0140, SapurV1A.0323s0100, SapurV1A.0324s0110, SapurV1A.0326s0340, SapurV1A.0332s0130, SapurV1A.0332s0200, SapurV1A.0332s0280, SapurV1A.0332s0290, SapurV1A.0338s0190, SapurV1A.0341s0170, SapurV1A.0342s0030, SapurV1A.0342s0110, SapurV1A.0345s0120, SapurV1A.0351s0080, SapurV1A.0356s0240, SapurV1A.0358s0050, SapurV1A.0359s0290, SapurV1A.0365s0040, SapurV1A.0371s0320, SapurV1A.0373s0130, SapurV1A.0379s0010,
SapurV1A.0379s0040, SapurV1A.0381s0080, SapurV1A.0386s0170, SapurV1A.0389s0020, SapurV1A.0389s0350, SapurV1A.0396s0150, SapurV1A.0397s0170, SapurV1A.0404s0170, SapurV1A.0408s0200, SapurV1A.0412s0190, SapurV1A.0415s0190, SapurV1A.0417s0010, SapurV1A.0418s0250, SapurV1A.0420s0070, SapurV1A.0420s0200, SapurV1A.0421s0150, SapurV1A.0426s0040, SapurV1A.0429s0230, SapurV1A.0431s0160, SapurV1A.0435s0020, SapurV1A.0436s0110, SapurV1A.0453s0020, SapurV1A.0460s0150, SapurV1A.0463s0140, SapurV1A.0464s0190,
SapurV1A.0469s0130, SapurV1A.0477s0070, SapurV1A.0478s0120, SapurV1A.0478s0170, SapurV1A.0488s0160, SapurV1A.0490s0080, SapurV1A.0495s0020, SapurV1A.0500s0010, SapurV1A.0501s0120, SapurV1A.0501s0130, SapurV1A.0502s0200, SapurV1A.0504s0260, SapurV1A.0505s0080, SapurV1A.0506s0180, SapurV1A.0507s0150, SapurV1A.0512s0110, SapurV1A.0521s0100, SapurV1A.0522s0060, SapurV1A.0532s0160, SapurV1A.0533s0290, SapurV1A.0534s0070, SapurV1A.0540s0080, SapurV1A.0543s0010, SapurV1A.0543s0280, SapurV1A.0544s0160,
SapurV1A.0546s0070, SapurV1A.0551s0050, SapurV1A.0554s0140, SapurV1A.0554s0160, SapurV1A.0564s0020, SapurV1A.0571s0160, SapurV1A.0573s0250, SapurV1A.0577s0010, SapurV1A.0577s0170, SapurV1A.0583s0040, SapurV1A.0583s0050, SapurV1A.0587s0100, SapurV1A.0594s0180, SapurV1A.0596s0160, SapurV1A.0596s0170, SapurV1A.0601s0200, SapurV1A.0603s0100, SapurV1A.0610s0080, SapurV1A.0616s0090, SapurV1A.0617s0070, SapurV1A.0620s0040, SapurV1A.0633s0240, SapurV1A.0634s0060, SapurV1A.0635s0130, SapurV1A.0636s0100,
SapurV1A.0637s0230, SapurV1A.0640s0200, SapurV1A.0644s0110, SapurV1A.0648s0090, SapurV1A.0648s0110, SapurV1A.0655s0120, SapurV1A.0672s0180, SapurV1A.0673s0130, SapurV1A.0675s0140, SapurV1A.0679s0040, SapurV1A.0685s0190, SapurV1A.0689s0090, SapurV1A.0690s0050, SapurV1A.0699s0250, SapurV1A.0699s0260, SapurV1A.0703s0060, SapurV1A.0703s0220, SapurV1A.0706s0020, SapurV1A.0710s0090, SapurV1A.0717s0050, SapurV1A.0719s0040, SapurV1A.0728s0200, SapurV1A.0730s0080, SapurV1A.0735s0030, SapurV1A.0762s0020,
SapurV1A.0765s0020, SapurV1A.0772s0030, SapurV1A.0786s0020, SapurV1A.0786s0030, SapurV1A.0786s0060, SapurV1A.0793s0010, SapurV1A.0794s0140, SapurV1A.0796s0030, SapurV1A.0804s0070, SapurV1A.0806s0150, SapurV1A.0817s0030, SapurV1A.0817s0100, SapurV1A.0822s0070, SapurV1A.0822s0080, SapurV1A.0825s0060, SapurV1A.0837s0070, SapurV1A.0838s0040, SapurV1A.0838s0070, SapurV1A.0845s0100, SapurV1A.0845s0160, SapurV1A.0848s0010, SapurV1A.0852s0010, SapurV1A.0852s0090, SapurV1A.0854s0040, SapurV1A.0854s0050,
SapurV1A.0855s0100, SapurV1A.0861s0080, SapurV1A.0863s0050, SapurV1A.0865s0140, SapurV1A.0869s0090, SapurV1A.0869s0210, SapurV1A.0870s0200, SapurV1A.0878s0090, SapurV1A.0880s0060, SapurV1A.0884s0020, SapurV1A.0887s0110, SapurV1A.0919s0070, SapurV1A.0923s0060, SapurV1A.0923s0150, SapurV1A.0923s0160, SapurV1A.0925s0080, SapurV1A.0940s0050, SapurV1A.0942s0060, SapurV1A.0950s0010, SapurV1A.0957s0140, SapurV1A.0971s0030, SapurV1A.0975s0070, SapurV1A.0989s0010, SapurV1A.1009s0090, SapurV1A.1024s0070,
SapurV1A.1034s0020, SapurV1A.1038s0100, SapurV1A.1040s0020, SapurV1A.1044s0170, SapurV1A.1055s0090, SapurV1A.1064s0120, SapurV1A.1071s0070, SapurV1A.1074s0010, SapurV1A.1096s0090, SapurV1A.1124s0160, SapurV1A.1134s0080, SapurV1A.1138s0080, SapurV1A.1139s0100, SapurV1A.1141s0070, SapurV1A.1148s0100, SapurV1A.1149s0050, SapurV1A.1151s0080, SapurV1A.1152s0130, SapurV1A.1156s0100, SapurV1A.1161s0020, SapurV1A.1164s0040, SapurV1A.1200s0050, SapurV1A.1200s0090, SapurV1A.1208s0070, SapurV1A.1212s0160,
SapurV1A.1247s0040, SapurV1A.1249s0110, SapurV1A.1255s0100, SapurV1A.1266s0100, SapurV1A.1290s0160, SapurV1A.1292s0050, SapurV1A.1300s0060, SapurV1A.1309s0060, SapurV1A.1311s0020, SapurV1A.1328s0060, SapurV1A.1342s0030, SapurV1A.1342s0050, SapurV1A.1349s0140, SapurV1A.1366s0010, SapurV1A.1375s0020, SapurV1A.1378s0060, SapurV1A.1382s0020, SapurV1A.1413s0060, SapurV1A.1430s0020, SapurV1A.1463s0090, SapurV1A.1469s0030, SapurV1A.1469s0040, SapurV1A.1496s0110, SapurV1A.1501s0040, SapurV1A.1544s0020,
SapurV1A.1549s0020, SapurV1A.1561s0020, SapurV1A.1571s0080, SapurV1A.1573s0080, SapurV1A.1574s0020, SapurV1A.1589s0020, SapurV1A.1603s0060, SapurV1A.1604s0030, SapurV1A.1615s0080, SapurV1A.1616s0030, SapurV1A.1660s0010, SapurV1A.1673s0020, SapurV1A.1794s0020, SapurV1A.1801s0060, SapurV1A.1815s0030, SapurV1A.1843s0030, SapurV1A.1846s0040, SapurV1A.1865s0010, SapurV1A.2034s0020, SapurV1A.2047s0010, SapurV1A.2070s0020, SapurV1A.2071s0010, SapurV1A.2171s0010, SapurV1A.2240s0010, SapurV1A.2291s0020,
SapurV1A.2292s0060, SapurV1A.2313s0020, SapurV1A.2393s0010, SapurV1A.2407s0010, SapurV1A.2426s0030, SapurV1A.2439s0010, SapurV1A.2456s0020, SapurV1A.2522s0020, SapurV1A.2527s0020, SapurV1A.2548s0020, SapurV1A.2549s0010, SapurV1A.2558s0020, SapurV1A.2581s0010, SapurV1A.2583s0010, SapurV1A.2634s0010, SapurV1A.2744s0010, SapurV1A.2777s0040, SapurV1A.2815s0020, SapurV1A.2847s0010, SapurV1A.2917s0010, SapurV1A.2968s0020, SapurV1A.3061s0020, SapurV1A.3078s0010, SapurV1A.3126s0030, SapurV1A.3154s0010,
SapurV1A.3158s0020, SapurV1A.3215s0030, SapurV1A.3249s0020, SapurV1A.3295s0020, SapurV1A.3321s0010, SapurV1A.3357s0040, SapurV1A.3391s0010, SapurV1A.3401s0030, SapurV1A.3432s0020, SapurV1A.3488s0020, SapurV1A.3526s0010, SapurV1A.3584s0010, SapurV1A.3640s0010, SapurV1A.3778s0020, SapurV1A.3787s0010, SapurV1A.3809s0010, SapurV1A.3891s0010, SapurV1A.4094s0010, SapurV1A.4227s0010, SapurV1A.4260s0020, SapurV1A.4278s0010, SapurV1A.4534s0010, SapurV1A.4711s0010, SapurV1A.4748s0010, SapurV1A.4934s0010,
SapurV1A.5138s0010, SapurV1A.5270s0010, SapurV1A.5414s0010, SapurV1A.5726s0010, SapurV1A.5880s0010, SapurV1A.5881s0010, SapurV1A.6030s0010, SapurV1A.6275s0010, SapurV1A.6276s0010, SapurV1A.7110s0010, SapurV1A.7809s0010, SapurV1A.7810s0010, SapurV1A.8762s0010, SapurV1A.8765s0010
